A KEGG organism pathway
Organism: Streptomyces sirii (Prokaryotes > Bacteria > Actinomycetota > Streptomyces)
Derived from the reference map by orthology, which does not show that the pathway is active here.
Only part of this genome's gene assignments is listed here.

Reactions:
dTDP-4-oxo-2,6-dideoxy-D-glucose => dTDP-4-oxo-2,3,6-trideoxy-D-glucose. dTDP-4-oxo-2,6-dideoxy-D-glucose + Reduced ferredoxin + H+ <=> dTDP-4-oxo-2,3,6-trideoxy-D-glucose + H2O + Oxidized ferredoxin (R08930, EC 4.2.1.164). Catalysed by dTDP-4-dehydro-2,6-dideoxy-D-glucose 3-dehydratase: rfbH (WAB15_34785).

Name of this pathway: Polyketide sugar unit biosynthesis - Streptomyces sirii
KEGG pathway ssir00523
Class: Metabolism > Metabolism of terpenoids and polyketides
